caffeine degradation IV (bacteria, via demethylation and oxidation) in Chlorella ohadii
Subsystem of Chlorella Ohadii GEM (fayazsoleymani/c_ohadii_GEM), a genome-scale metabolic model of Chlorella ohadii. It holds 3 reactions and 4 genes.
The model file names no subsystems; reactions are grouped by the subsystem or pathway that their identifiers have in BiGG, VMH, KEGG or MetaCyc, so a group may be only a fragment of its pathway.

1. enoyl-CoA reductase
   (2E)-octadec-2-enoyl-CoA [endoplasmicReticulum] + H+ [endoplasmicReticulum] + NADPH [endoplasmicReticulum] + 7.56929e-05 prot_KAI7840075.1 [0] => NADP+ [endoplasmicReticulum] + stearoyl-CoA [endoplasmicReticulum]
   Genes: KAI7842525.1

2. delta-carotene epsilon-cyclase, EC 5.5.1.18
   delta-carotene [chloroplast] => pmet_RXN-8028 [0]
   Genes: KAI7843885.1 or KAI7843886.1
   KEGG R07840

3. beta-zeacarotene beta-monocyclase;beta-zeacarotene beta-cyclase, EC 5.5.1.19
   beta-zeacarotene [cytoplasm] + 0.000164125 prot_KAI7843886.1 [0] => 7,8-dihydro-beta-carotene [cytoplasm]
   Genes: KAI7844238.1

Genes: KAI7842525.1, KAI7843885.1, KAI7843886.1, KAI7844238.1